A KEGG organism pathway
Organism: Yersinia ruckeri YRB (Prokaryotes > Bacteria > Enterobacteria > Yersinia)
Projected from a reference pathway through KEGG orthologs, so not all of it need apply to this organism.

## Reaction sequence 1
1. Tetrahydrofolate <=> 5,10-Methylenetetrahydrofolate. 5,10-Methylenetetrahydrofolate + Glycine + H2O <=> Tetrahydrofolate + L-Serine (R00945, EC 2.1.2.1). Catalysed by glycine hydroxymethyltransferase: BD65_1056.
2. 5,10-Methylenetetrahydrofolate <=> 5,10-Methenyltetrahydrofolate. 5,10-Methylenetetrahydrofolate + NADP+ <=> 5,10-Methenyltetrahydrofolate + NADPH (R01220, EC 1.5.1.5). Catalysed by methylenetetrahydrofolate dehydrogenase (NADP+) / methenyltetrahydrofolate cyclohydrolase: BD65_2919.
3. 5,10-Methenyltetrahydrofolate <=> 10-Formyltetrahydrofolate. 5,10-Methenyltetrahydrofolate + H2O <=> 10-Formyltetrahydrofolate + H+ (R01655, EC 3.5.4.9). Catalysed by methylenetetrahydrofolate dehydrogenase (NADP+) / methenyltetrahydrofolate cyclohydrolase: BD65_2919.
4. 10-Formyltetrahydrofolate <=> Tetrahydrofolate. Tetrahydrofolate + Formate + ATP <=> ADP + Orthophosphate + 10-Formyltetrahydrofolate (R00943, EC 6.3.4.3). Catalysed by formate--tetrahydrofolate ligase: BD65_323.

## Reaction sequence 2
1. L-Serine + L-Homocysteine => L-Cystathionine. L-Serine + L-Homocysteine <=> L-Cystathionine + H2O (R01290, EC 4.2.1.22). Catalysed by cystathionine beta-synthase: BD65_3185.
2. L-Cystathionine => L-Cysteine. L-Cystathionine + H2O <=> L-Cysteine + Ammonia + 2-Oxobutanoate (R01001, EC 4.4.1.1). Catalysed by cystathionine gamma-lyase: BD65_3184.

## Further reactions
  L-Methionine => S-Adenosyl-L-methionine. Orthophosphate + Diphosphate + S-Adenosyl-L-methionine <=> ATP + L-Methionine + H2O (R00177, EC 2.5.1.6). Catalysed by S-adenosylmethionine synthetase: metK (BD65_1297).
  5-Methyltetrahydrofolate <=> Tetrahydrofolate. 5-Methyltetrahydrofolate + L-Homocysteine <=> Tetrahydrofolate + L-Methionine (R00946, EC 2.1.1.13). Catalysed by 5-methyltetrahydrofolate--homocysteine methyltransferase: metH (BD65_1620).
  Tetrahydrofolate <=> 5,10-Methylenetetrahydrofolate. [Protein]-S8-aminomethyldihydrolipoyllysine + Tetrahydrofolate <=> Dihydrolipoylprotein + 5,10-Methylenetetrahydrofolate + Ammonia (R04125, EC 2.1.2.10). Catalysed by glycine cleavage system T protein (aminomethyltransferase): gcvT (BD65_1277).
  5,10-Methylenetetrahydrofolate <=> Dihydrofolate. dUMP + 5,10-Methylenetetrahydrofolate <=> Dihydrofolate + dTMP (R02101, EC 2.1.1.45). Catalysed by thymidylate synthase: thyA (BD65_1226).
  Dihydrofolate <=> Tetrahydrofolate. Tetrahydrofolate + NAD+ <=> Dihydrofolate + NADH + H+ (R00936, EC 1.5.1.3). Catalysed by dihydrofolate reductase: folA (BD65_2518).
  Dihydrofolate <=> Tetrahydrofolate. Tetrahydrofolate + NADP+ <=> Dihydrofolate + NADPH + H+ (R00939, EC 1.5.1.3). Catalysed by dihydrofolate reductase: folA.
  5,10-Methylenetetrahydrofolate => 5-Methyltetrahydrofolate. 5-Methyltetrahydrofolate + NAD+ <=> 5,10-Methylenetetrahydrofolate + NADH + H+ (R07168, EC 1.5.1.54). Catalysed by methylenetetrahydrofolate reductase (NADH): metF (BD65_1829).
  5,10-Methenyltetrahydrofolate => Folinic acid. Folinic acid <=> 5,10-Methenyltetrahydrofolate + H2O (R02300, EC 2.1.2.10). Catalysed by glycine cleavage system T protein (aminomethyltransferase): gcvT.
  Folinic acid => 5,10-Methenyltetrahydrofolate. ATP + Folinic acid + H+ <=> ADP + Orthophosphate + 5,10-Methenyltetrahydrofolate (R02301, EC 6.3.3.2). Catalysed by 5-formyltetrahydrofolate cyclo-ligase: BD65_1283.
  5,10-Methenyltetrahydrofolate => Tetrahydrofolate. 5'-Phosphoribosylglycinamide + 5,10-Methenyltetrahydrofolate + H2O <=> 5'-Phosphoribosyl-N-formylglycinamide + Tetrahydrofolate (R04326, EC 2.1.2.2). Catalysed by phosphoribosylglycinamide formyltransferase 1: purN (BD65_997).
  10-Formyltetrahydrofolate => Tetrahydrofolate. 10-Formyltetrahydrofolate + H2O <=> Formate + Tetrahydrofolate (R00944, EC 3.5.1.10). Catalysed by formyltetrahydrofolate deformylase: purU (BD65_243).
  10-Formyltetrahydrofolate <=> Tetrahydrofolate. 10-Formyltetrahydrofolate + 5'-Phosphoribosylglycinamide <=> Tetrahydrofolate + 5'-Phosphoribosyl-N-formylglycinamide (R04325, EC 2.1.2.2). Catalysed by phosphoribosylglycinamide formyltransferase 1: purN.
  10-Formyltetrahydrofolate <=> Tetrahydrofolate. 10-Formyltetrahydrofolate + 1-(5'-Phosphoribosyl)-5-amino-4-imidazolecarboxamide <=> Tetrahydrofolate + 1-(5'-Phosphoribosyl)-5-formamido-4-imidazolecarboxamide (R04560, EC 2.1.2.3). Catalysed by phosphoribosylaminoimidazolecarboxamide formyltransferase / IMP cyclohydrolase: purH (BD65_1633).
  Folate => Tetrahydrofolate. Tetrahydrofolate + 2 NAD+ <=> Folate + 2 NADH + 2 H+ (R00937, EC 1.5.1.3). Catalysed by dihydrofolate reductase: folA.
  Folate => Tetrahydrofolate. Tetrahydrofolate + 2 NADP+ <=> Folate + 2 NADPH + 2 H+ (R00940, EC 1.5.1.3). Catalysed by dihydrofolate reductase: folA.
  Folate <=> Dihydrofolate. Dihydrofolate + NAD+ <=> Folate + NADH + H+ (R02235, EC 1.5.1.3). Catalysed by dihydrofolate reductase: folA.
  Folate <=> Dihydrofolate. Dihydrofolate + NADP+ <=> Folate + NADPH + H+ (R02236, EC 1.5.1.3). Catalysed by dihydrofolate reductase: folA.

## Other genes on the map
  gcvP (BD65_1275): glycine dehydrogenase [K00281; EC 1.4.4.2]
  BD65_1813: pyridine nucleotide-disulfide oxidoreductase family protein [K00382; EC 1.8.1.4]
  lpdA (BD65_2582): dihydrolipoyl dehydrogenase [K00382; EC 1.8.1.4]
  gcvH (BD65_1276): glycine cleavage system H protein [K02437]

## Compounds on the reference map, across all species
Tetrahydrofolate; 5,10-Methylenetetrahydrofolate; 10-Formyltetrahydrofolate; Dihydrofolate; 5-Methyltetrahydrofolate; 5,10-Methenyltetrahydrofolate; Folate; 5-Formiminotetrahydrofolate; Folinic acid

This pathway is One carbon pool by folate - Yersinia ruckeri YRB.
KEGG pathway yru00670
Class: Metabolism > Metabolism of cofactors and vitamins

## Modules complete in this genome
  Tetrahydrofolate biosynthesis, GTP => THF (M00126)
  C1-unit interconversion, prokaryotes (M00140)
  Cysteine biosynthesis, homocysteine + serine => cysteine (M00338)
  Glycine cleavage system (M00621)

## Related pathways
  Folate biosynthesis
